Organism: Leptocoma aspasia. Proteins placed by automatic annotation (unreviewed entries).

Sub-pathway: isocitrate from oxaloacetate
Step 1 of 2: citrate synthase (unknown stereospecificity) (EC 2.3.3.16); citrate (Si)-synthase (EC 2.3.3.1). Genes: Cs (LEPASP_R05874, A0A7L0VEK7)
  oxaloacetate + acetyl-CoA + H2O = citrate + CoA + H(+) [RHEA:16845]
Step 2 of 2: aconitate hydratase (EC 4.2.1.3). Genes: Aco2 (LEPASP_R06085, A0A7L0VAX6)
  citrate = D-threo-isocitrate [RHEA:10336]

Sub-pathway: succinate from succinyl-CoA (ligase route)
Step 1 of 1: succinate--CoA ligase (ADP-forming) (EC 6.2.1.5). Genes: Sucla2 (LEPASP_R02748, A0A7L0V138)
  succinate + ATP + CoA = succinyl-CoA + ADP + phosphate [RHEA:17661]
Step 1 of 1: succinate--CoA ligase (GDP-forming) (EC 6.2.1.4). Genes: Suclg2 (LEPASP_R03276, A0A7L0VMC7)
  GTP + succinate + CoA = succinyl-CoA + GDP + phosphate [RHEA:22120]

Sub-pathway: fumarate from succinate (eukaryal route)
Step 1 of 1: succinate dehydrogenase (EC 1.3.5.1). Genes: Sdhb (LEPASP_R14034, A0A7L0VIF2)
  a quinone + succinate = fumarate + a quinol [RHEA:40523]

Pathway: tricarboxylic acid cycle (carbohydrate metabolism) in Leptocoma aspasia.
